L-valine biosynthesis in Alloprevotella tannerae ATCC 51259

Class: Amino-acid biosynthesis. Proteins placed by automatic annotation (unreviewed entries).

Sub-pathway: L-valine from pyruvate
Step 4 of 4: branched-chain-amino-acid transaminase (EC 2.6.1.42). Genes: ilvE (GCWU000325_00048, C9LCV3)
  L-leucine + 2-oxoglutarate = 4-methyl-2-oxopentanoate + L-glutamate [RHEA:18321]
  L-isoleucine + 2-oxoglutarate = (S)-3-methyl-2-oxopentanoate + L-glutamate [RHEA:24801]
  L-valine + 2-oxoglutarate = 3-methyl-2-oxobutanoate + L-glutamate [RHEA:24813]
